Organism: Nocardia transvalensis. Proteins placed by automatic annotation (unreviewed entries).

Other members. Genes: BJY24_002503 (A0A7W9UHW7)

Pathway: cell wall polysaccharide biosynthesis (cell wall biogenesis) in Nocardia transvalensis.
